# Alanine, aspartate and glutamate metabolism - Candidatus Tremblaya princeps PCVAL
KEGG pathway tpq00250
Organism: Candidatus Tremblaya princeps PCVAL (Prokaryotes > Bacteria > Betaproteobacteria > Tremblayella)
Projected from a reference pathway through KEGG orthologs, so not all of it need apply to this organism.
Only part of this genome's gene assignments is listed here.
Class: Metabolism > Amino acid metabolism

Reactions
  L-Aspartate => N-(L-Arginino)succinate. ATP + L-Citrulline + L-Aspartate <=> AMP + Diphosphate + N-(L-Arginino)succinate (R01954, EC 6.3.4.5). Catalysed by argininosuccinate synthase: argG (TCP_146).
